MapMan bin: Cell cycle organisation > mitosis and meiosis > sister chromatid separation > cohesin regulator complex > component SMC3/TTN7
Species: Brassica oleracea
Database: MapMan bin assignment (PLAZA 5.0)
Identifier: 13.3.4.1.2
Parent bin: Cell cycle organisation > mitosis and meiosis > sister chromatid separation > cohesin regulator complex

Genes assigned to this bin (2):
- BolC3t15547H
- BolC4t27174H
